# Cell cycle organisation > germline development > embryogenesis > regulatory factor (GEX1)

Organism: Eucalyptus grandis
Source: MapMan bin assignment (PLAZA 5.0)

Genes assigned to this bin (1):
- LOC104452000 (protein GAMETE EXPRESSED 1)

Identifier: 13.7.4.1
Parent bin: Cell cycle organisation > germline development > embryogenesis
